Secondary metabolism > phenolics > flavonoid biosynthesis
Trifolium pratense, MapMan bin assignment (PLAZA 5.0)

Identifier: 9.2.2
Parent bin: Secondary metabolism > phenolics
Child terms with annotated genes: Secondary metabolism > phenolics > flavonoid biosynthesis > polyketide/acetate pathway (5); Secondary metabolism > phenolics > flavonoid biosynthesis > anthocyanidins (4); Secondary metabolism > phenolics > flavonoid biosynthesis > chalcones (7); Secondary metabolism > phenolics > flavonoid biosynthesis > flavanones (4); Secondary metabolism > phenolics > flavonoid biosynthesis > flavones (1); Secondary metabolism > phenolics > flavonoid biosynthesis > dihydroflavonols (3); Secondary metabolism > phenolics > flavonoid biosynthesis > flavonols (2); Secondary metabolism > phenolics > flavonoid biosynthesis > flavonol glycosides (4); Secondary metabolism > phenolics > flavonoid biosynthesis > aurones (2); Secondary metabolism > phenolics > flavonoid biosynthesis > isoflavonoids (15)

Secondary metabolism > phenolics > flavonoid biosynthesis > polyketide/acetate pathway (5):
- TPR.G5630
- TPR.G10095
- TPR.G25259
- TPR.G34613
- TPR.G9707

Secondary metabolism > phenolics > flavonoid biosynthesis > anthocyanidins (4):
- TPR.G20181
- TPR.G19583
- TPR.G13929
- TPR.G18698

Secondary metabolism > phenolics > flavonoid biosynthesis > chalcones (7):
TPR.G24190 TPR.G8180 TPR.G37985 TPR.G37920 TPR.G37937 TPR.G24774 TPR.G38014

Secondary metabolism > phenolics > flavonoid biosynthesis > flavanones (4):
- TPR.G10384
- TPR.G10424
- TPR.G16134
- TPR.G30361

Secondary metabolism > phenolics > flavonoid biosynthesis > flavones (1):
TPR.G33388

Secondary metabolism > phenolics > flavonoid biosynthesis > dihydroflavonols (3):
TPR.G31145, TPR.G39926, TPR.G2040

Secondary metabolism > phenolics > flavonoid biosynthesis > flavonols (2):
TPR.G19883, TPR.G8503

Secondary metabolism > phenolics > flavonoid biosynthesis > flavonol glycosides (4):
- TPR.G9497
- TPR.G15314
- TPR.G5281
- TPR.G38524

Secondary metabolism > phenolics > flavonoid biosynthesis > aurones (2):
- TPR.G14726
- TPR.G13141

Secondary metabolism > phenolics > flavonoid biosynthesis > isoflavonoids (15):
TPR.G11995, TPR.G19927, TPR.G21989, TPR.G2350, TPR.G23883, TPR.G26880, TPR.G27513, TPR.G30975, TPR.G35920, TPR.G35923, TPR.G35924, TPR.G37986, TPR.G37991, TPR.G5494, TPR.G5502
